Glycine and Serine Metabolism in Ectothiorhodospira mobilis DSM 4180
Subsystem of EMBL GEMs Ectothiorhodospira mobilis DSM 4180, a genome-scale metabolic model of Ectothiorhodospira mobilis DSM 4180. It holds 8 reactions and 6 genes.
The model file names no subsystems; reactions are grouped by the subsystem or pathway that their identifiers have in BiGG, VMH, KEGG or MetaCyc, so a group may be only a fragment of its pathway.

1. D-serine dehydrogenase (DSERDHr)
   NADP+ + D-Serine <=> 2-Aminomalonate semialdehyde + H+ + NADPH  (cytosol)

2. L-serine dehydrogenase (LSERDHr), EC 1.1.1.276
   NADP+ + L-Serine <=> 2-Aminomalonate semialdehyde + H+ + NADPH  (cytosol)

3. Phosphoglycerate dehydrogenase (PGCD), EC 1.1.1.95
   3-Phospho-D-glycerate + NAD+ => 3-Phosphohydroxypyruvate + H+ + NADH  (cytosol)
   Genes: WP_090483488.1

4. Phosphoserine transaminase (PSERT), EC 2.6.1.52
   3-Phosphohydroxypyruvate + L-Glutamate => 2-Oxoglutarate + O-Phospho-L-serine  (cytosol)
   Genes: WP_090483487.1

5. Phosphoserine phosphatase (L-serine) (PSP_L), EC 3.1.3.3
   H2O + O-Phospho-L-serine => Phosphate + L-Serine  (cytosol)
   Genes: WP_090483166.1

6. Glycine hydroxymethyltransferase, reversible (GHMT2r), EC 2.1.2.1
   L-Serine + 5,6,7,8-Tetrahydrofolate <=> Glycine + H2O + 5,10-Methylenetetrahydrofolate  (cytosol)
   Genes: WP_090484216.1

7. Glycine C-acetyltransferase (GLYAT), EC 2.3.1.37
   Acetyl-CoA + Glycine <=> L-2-Amino-3-oxobutanoate + CoA  (cytosol)
   Genes: WP_090484626.1

8. L-serine deaminase (SERD_L), EC 4.3.1.19
   L-Serine => Ammonium + Pyruvate  (cytosol)
   Genes: WP_090484443.1

Genes: WP_090484216.1, WP_090484626.1, WP_090483488.1, WP_090483487.1, WP_090483166.1, WP_090484443.1